One subsystem of AGORA2 Staphylococcus hominis VCU122, a genome-scale metabolic model of Staphylococcus hominis VCU122, version 2.01: 4 reactions and 7 genes.

1. CDP-3,6-dideoxy-D-glucose 2-epimerase
   CDP-3,6-dideoxy-D-glucose ⇌ CDP-3,6-dideoxy-D-mannose  (cytosol)
   Genes: SEVCU122_RS02200 or wecB

2. ADP:glucose-1-phosphate adenylyltransferase
   ADP + D-Glucose 1-phosphate + proton ⇌ ADP alpha-D-glucoside(2-) + hydrogenphosphate  (cytosol)
   Genes: WP_037555812.1

3. ADP:D-ribose-5-phosphate adenylyltransferase
   ADP + proton + alpha-D-Ribose 5-phosphate ⇌ ADPribose + hydrogenphosphate  (cytosol)
   Genes: tagD or SEVCU122_RS08255

4. ATP:D-ribose-5-phosphate 1-phosphotransferase
   ATP + alpha-D-Ribose 5-phosphate ⇌ ADP + proton + D-Ribose 1,5-bisphosphate  (cytosol)
   Genes: SEVCU122_RS02240 or EGX58_RS08020

Subsystem: Nucleotide sugar metabolism